# ECM-receptor interaction - Myotis daubentonii (Daubenton's bat)
KEGG pathway mdt04512
Organism: Myotis daubentonii (Daubenton's bat) (Eukaryotes > Animals > Mammals > Chiroptera)
Projected from a reference pathway through KEGG orthologs, so not all of it need apply to this organism.
Class: Environmental Information Processing > Signaling molecules and interaction

The extracellular matrix (ECM) consists of a complex mixture of structural and functional macromolecules and serves an important role in tissue and organ morphogenesis and in the maintenance of cell and tissue structure and function. Specific interactions between cells and the ECM are mediated by transmembrane molecules, mainly integrins and perhaps also proteoglycans, CD36, or other cell-surface-associated components. These interactions lead to a direct or indirect control of cellular activities such as adhesion, migration, differentiation, proliferation, and apoptosis. In addition, integrins function as mechanoreceptors and provide a force-transmitting physical link between the ECM and the cytoskeleton. Integrins are a family of glycosylated, heterodimeric transmembrane adhesion receptors that consist of noncovalently bound alpha- and beta-subunits.

[Interactions and regulation (reference wiring, genes placed by orthology)]
- Key: -> activation, -| inhibition, => induced expression, =| repressed expression, --- binding, -+- dissociation, ..> indirect effect, -/- lost interaction, ... state change.
- COL1A1 group (COL1A1, COL1A2, COL2A1, COL4A6, COL4A5, COL4A2, COL4A1, COL4A4, COL4A3, COL6A6, COL6A5, COL6A1, COL6A2, COL6A3, COL9A2, COL9A1, COL9A3, 132215581 [COL6A]) -> the complex of ITGB1 + ITGA1
- LAMC1 group (LAMC1, LAMB1, LAMA2, LAMA1, LAMA5, LAMA3, LAMA4, LAMB2, LAMB3, LAMB4, LAMC2, LAMC3) -> the complex of ITGB1 + ITGA1
- COL1A1 group -> the complex of ITGA2 + ITGB1
- LAMC1 group -> the complex of ITGA2 + ITGB1
- FN1 -> the complex of ITGA8 + ITGB1
- VTN -> the complex of ITGA8 + ITGB1
- TNC group (TNC, TNR, TNN, TNXB) -> the complex of ITGA8 + ITGB1
- the complex of NPNT + FREM1/FREM2 + FRAS1 -> the complex of ITGA8 + ITGB1
- VTN -> the complex of ITGAV + ITGB3
- FN1 -> the complex of ITGAV + ITGB3
- VWF -> the complex of ITGAV + ITGB3
- SPP1 -> the complex of ITGAV + ITGB3
- IBSP -> the complex of ITGAV + ITGB3
- DMP1 -> the complex of ITGAV + ITGB3
- MEPE -> the complex of ITGAV + ITGB3
- COL1A1 group -> CD44
- CD44 is linked to Hyaluronic acid via Hyaluronic acid
- FN1 -> CD44
- LAMC1 group -> CD44
- COL1A1 group -> SDC1/SDC4
- FN1 -> SDC1/SDC4
- CHAD -> the complex of ITGA2 + ITGB1
- LAMC1 group -> the complex of ITGA3 + ITGB1
- RELN -> the complex of ITGA3 + ITGB1
- THBS1 group (THBS1, THBS3, THBS4, COMP, THBS2) -> the complex of ITGA3 + ITGB1
- COL1A1 group -> the complex of ITGA3 + ITGB1
- TNC group -> the complex of ITGA9 + ITGB1
- SPP1 -> the complex of ITGA9 + ITGB1
- COL1A1 group -> the complex of ITGA9 + ITGB1
- LAMC1 group -> the complex of ITGA9 + ITGB1
- TNC group -> the complex of ITGAV + ITGB3
- THBS1 group -> the complex of ITGAV + ITGB3
- VTN -> the complex of ITGA2B + ITGB3
- FN1 -> the complex of ITGA2B + ITGB3
- VWF -> the complex of ITGA2B + ITGB3
- THBS1 group -> the complex of ITGA2B + ITGB3
- THBS1 group -> SDC1/SDC4
- TNC group -> SDC1/SDC4
- LAMC1 group -> SV2A/SV2B/SV2C
- FN1 -> the complex of ITGA3 + ITGB1
- FN1 -> the complex of ITGA4 + ITGB1
- SPP1 -> the complex of ITGA4 + ITGB1
- COL1A1 group -> the complex of ITGA10 + ITGB1
- COL1A1 group -> the complex of ITGA11 + ITGB1
- FN1 -> the complex of ITGAV + ITGB1
- VTN -> the complex of ITGAV + ITGB5
- IBSP -> the complex of ITGAV + ITGB5
- SPP1 -> the complex of ITGAV + ITGB5
- FN1 -> the complex of ITGB6 + ITGAV
- THBS1 group -> CD36
- VWF -> the complex of GP9 + GP1BB + GP1BA + GP5
- COL1A1 group -> GP6
- FN1 -> the complex of ITGA5 + ITGB1
- LAMC1 group -> the complex of ITGA6 + ITGB1
- SPP1 -> the complex of ITGAV + ITGB1
- VTN -> the complex of ITGAV + ITGB1
- DSPP -> the complex of ITGAV + ITGB1
- TNC group -> the complex of ITGB6 + ITGAV
- COL1A1 group -> the complex of ITGB8 + ITGAV
- FN1 -> the complex of ITGB8 + ITGAV
- LAMC1 group -> the complex of ITGB8 + ITGAV
- DSPP -> the complex of ITGB6 + ITGAV
- LAMC1 group -> DAG1
- AGRN -> DAG1
- HSPG2 -> DAG1
- THBS1 group -> CD47/132229629 [CD47]
- LAMC1 group -> the complex of ITGA7 + ITGB1
- FN1 -> the complex of ITGA4 + ITGB7
- VTN -> the complex of ITGB8 + ITGAV
- LAMC1 group -> the complex of ITGB4 + ITGA6
- HMMR is linked to Hyaluronic acid via Hyaluronic acid

[Genes]
- LAMB4 (132211132): laminin subunit beta-4 [K06245]
- FREM1 (132211904): FRAS1-related extracellular matrix protein 1 [K23380]
- TNC (132212335): tenascin isoform X1 [K06252]
- LAMC3 (132212494): laminin subunit gamma-3 [K06247]
- SDC1 (132213609): syndecan-1 [K06257]
- NPNT (132214435): nephronectin isoform X1 [K06824]
- COL6A6 (132215576): collagen alpha-6(VI) chain [K06238]
- COL6A5 (132215577): collagen alpha-5(VI) chain [K06238]
- 132215581: collagen type VI alpha [K06238]
- ITGA9 (132215708): integrin alpha-9 [K06585]
- DAG1 (132215856): dystroglycan 1 [K06265]
- LAMB2 (132215871): laminin subunit beta-2 isoform X1 [K06243]
- GP6 (132216502): LOW QUALITY PROTEIN: platelet glycoprotein VI [K06264]
- SPP1 (132216553): osteopontin [K06250]
- FRAS1 (132217431): extracellular matrix organizing protein FRAS1 [K23379]
- GP1BA (132218145): platelet glycoprotein Ib alpha chain [K06261]
- VTN (132218317): vitronectin [K06251]
- ITGB3 (132218548): integrin beta-3 [K06493]
- ITGA2B (132218743): integrin alpha-IIb isoform X1 [K06476]
- CHAD (132218835): chondroadherin [K06248]
- COL1A1 (132218840): collagen alpha-1(I) chain [K06236]
- ITGA3 (132218842): integrin alpha-3 [K06482]
- ITGB4 (132219108): integrin beta-4 isoform X1 [K06525]
- TNR (132220410): tenascin-R isoform X1 [K06252]
- LAMC1 (132220499): laminin subunit gamma-1 [K05635]
- LAMB3 (132220561): laminin subunit beta-3 [K06244]
- SV2A (132220669): synaptic vesicle glycoprotein 2A [K06258]
- TNN (132220766): tenascin-N [K06252]
- LAMC2 (132220900): laminin subunit gamma-2 isoform X1 [K06246]
- ITGA10 (132220983): integrin alpha-10 isoform X1 [K06586]
- THBS3 (132221162): thrombospondin-3 [K04659]
- GP1BB (132222107): platelet glycoprotein Ib beta chain [K06262]
- SV2B (132222735): synaptic vesicle glycoprotein 2B [K06258]
- COL4A6 (132224937): collagen alpha-6(IV) chain isoform X1 [K06237]
- COL4A5 (132224938): collagen alpha-5(IV) chain [K06237]
- MEPE (132227129): matrix extracellular phosphoglycoprotein [K26442]
- IBSP (132227134): bone sialoprotein 2 [K06253]
- DMP1 (132227138): dentin matrix acidic phosphoprotein 1 [K23328]
- DSPP (132227142): dentin sialophosphoprotein [K23573]
- VWF (132227175): von Willebrand factor [K03900]
- COL2A1 (132227506): collagen alpha-1(II) chain isoform X1 [K19719]
- ITGB7 (132227656): integrin beta-7 isoform X1 [K06590]
- ITGA5 (132227705): integrin alpha-5 [K06484]
- ITGA7 (132227715): integrin alpha-7 isoform X1 [K06583]
- FREM2 (132228243): FRAS1-related extracellular matrix protein 2 [K23380]
- COL4A2 (132228537): collagen alpha-2(IV) chain [K06237]
- COL4A1 (132228539): collagen alpha-1(IV) chain [K06237]
- 132229629: CD47 antigen (Rh-related antigen, integrin-associated signal transducer) [K06266]
- COL6A1 (132229982): collagen alpha-1(VI) chain [K06238]
- COL6A2 (132229983): collagen alpha-2(VI) chain isoform X1 [K06238]
- GP5 (132230250): platelet glycoprotein V [K06260]
- ITGB5 (132230321): integrin beta-5 isoform X1 [K06588]
- CD47 (132230443): leukocyte surface antigen CD47 isoform X1 [K06266]
- COL9A2 (132231248): collagen alpha-2(IX) chain [K08131]
- HSPG2 (132231560): basement membrane-specific heparan sulfate proteoglycan core protein isoform X1 [K06255]
- AGRN (132231813): agrin isoform X1 [K06254]
- THBS4 (132233477): thrombospondin-4 [K04659]
- SV2C (132233515): synaptic vesicle glycoprotein 2C [K06258]
- ITGA1 (132233784): integrin alpha-1 isoform X1 [K06480]
- ITGA2 (132233791): integrin alpha-2 [K06481]
- COMP (132234789): cartilage oligomeric matrix protein [K04659]
- ITGA11 (132235167): integrin alpha-11 [K06587]
- HMMR (132235935): hyaluronan mediated motility receptor isoform X1 [K06267]
- THBS2 (132236688): thrombospondin-2 [K04659]
- LAMA2 (132236877): laminin subunit alpha-2 isoform X1 [K05637]
- LAMA4 (132236980): laminin subunit alpha-4 isoform X1 [K06241]
- COL9A1 (132237173): collagen alpha-1(IX) chain [K08131]
- TNXB (132237677): tenascin-X isoform X1 [K06252]
- ITGAV (132238032): integrin alpha-V isoform X1 [K06487]
- FN1 (132238200): fibronectin isoform X1 [K05717]
- COL4A4 (132238301): collagen alpha-4(IV) chain [K06237]
- COL4A3 (132238302): collagen alpha-3(IV) chain [K06237]
- COL6A3 (132238394): collagen alpha-3(VI) chain isoform X1 [K06238]
- ITGA4 (132238466): integrin alpha-4 [K06483]
- ITGA6 (132238530): integrin alpha-6 isoform X1 [K06485]
- ITGB6 (132238606): integrin beta-6 isoform X1 [K06589]
- LAMA1 (132239072): laminin subunit alpha-1 [K05637]
- COL9A3 (132239152): collagen alpha-3(IX) chain [K08131]
- THBS1 (132239155): thrombospondin-1 [K16857]
- LAMA5 (132239166): laminin subunit alpha-5 isoform X1 [K06240]
- SDC4 (132239915): syndecan-4 [K16338]
- LAMA3 (132240074): laminin subunit alpha-3 isoform X1 [K06240]
- GP9 (132240229): platelet glycoprotein IX [K06263]
- CD44 (132241264): CD44 antigen isoform X1 [K06256]
- ITGA8 (132242580): integrin alpha-8 [K06584]
- COL1A2 (132242951): collagen alpha-2(I) chain [K06236]
- ITGB8 (132243017): integrin beta-8 isoform X1 [K06591]
- CD36 (132243105): platelet glycoprotein 4 [K06259]
- ITGB1 (132243125): integrin beta-1 isoform X1 [K05719]
- RELN (132243131): reelin isoform X1 [K06249; EC 3.4.21.-]
- LAMB1 (132243153): laminin subunit beta-1 isoform X1 [K05636]

[Compounds on the reference map, across all species]
Hyaluronic acid

[Related pathways]
- Focal adhesion
